A KEGG organism pathway
Organism: Pteronotus mesoamericanus (Parnell's mustached bat) (Eukaryotes > Animals > Mammals > Chiroptera)
The steps and any description are KEGG's general ones. This genome's genes are matched to them by orthology.

Reaction sequence 1
Step 1: 1-Phosphatidyl-D-myo-inositol => 1-Phosphatidyl-1D-myo-inositol 4-phosphate. ATP + 1-Phosphatidyl-D-myo-inositol <=> ADP + 1-Phosphatidyl-1D-myo-inositol 4-phosphate (R03361, EC 2.7.1.67). Catalysed by phosphatidylinositol 4-kinase A: PI4KA (129086251); phosphatidylinositol 4-kinase type 2: PI4K2A (129077085), PI4K2B (129077560); phosphatidylinositol 4-kinase B: PI4KB (129062315).
Step 2: 1-Phosphatidyl-1D-myo-inositol 4-phosphate => 1-Phosphatidyl-D-myo-inositol 4,5-bisphosphate. ATP + 1-Phosphatidyl-1D-myo-inositol 4-phosphate <=> ADP + 1-Phosphatidyl-D-myo-inositol 4,5-bisphosphate (R03469, EC 2.7.1.68). Catalysed by 1-phosphatidylinositol-4-phosphate 5-kinase: PIP5K1A (129062286), PIP5K1C (129074299), PIP5K1B (129078278); phosphatidylinositol-4-phosphate 5-kinase-like protein 1: PIP5KL1 (129079591).
Step 3: 1-Phosphatidyl-D-myo-inositol 4,5-bisphosphate => D-myo-Inositol 1,4,5-trisphosphate. 1-Phosphatidyl-D-myo-inositol 4,5-bisphosphate + H2O <=> D-myo-Inositol 1,4,5-trisphosphate + 1,2-Diacyl-sn-glycerol (R03435, EC 3.1.4.11). Catalysed by phosphatidylinositol phospholipase C, gamma-1: PLCG1 (129070698); phosphatidylinositol phospholipase C, delta: PLCD4 (129080346), PLCD3 (129086629), PLCD1 (129088427); phosphatidylinositol phospholipase C, beta: PLCB2 (129064066), PLCB3 (129068613), PLCB4 (129070855), PLCB1 (129070857); phosphatidylinositol phospholipase C, gamma-2: PLCG2 (129075160); phosphatidylinositol phospholipase C, epsilon: PLCE1 (129070029); phosphatidylinositol phospholipase C, zeta: PLCZ1 (129084594); phosphatidylinositol phospholipase C, eta: PLCH1 (129075756), PLCH2 (129078627).
Step 4: D-myo-Inositol 1,4,5-trisphosphate => 1D-myo-Inositol 1,3,4,5-tetrakisphosphate. ATP + D-myo-Inositol 1,4,5-trisphosphate <=> ADP + 1D-myo-Inositol 1,3,4,5-tetrakisphosphate (R03433, EC 2.7.1.127). Catalysed by 1D-myo-inositol-triphosphate 3-kinase: ITPKA (129064049), ITPKB (129073011), ITPKC (129076632).

Reaction sequence 2
Step 1: 1D-myo-Inositol 1,3,4,5-tetrakisphosphate => 1D-myo-Inositol 1,3,4-trisphosphate. 1D-myo-Inositol 1,3,4,5-tetrakisphosphate + H2O <=> 1D-myo-Inositol 1,3,4-trisphosphate + Orthophosphate (R03430, EC 3.1.3.56). Catalysed by inositol polyphosphate 5-phosphatase INPP5A: INPP5A (129079701); inositol polyphosphate 5-phosphatase INPP5J/K: INPP5K (129070347), INPP5J (129087131).
Step 2: 1D-myo-Inositol 1,3,4-trisphosphate => D-myo-Inositol 3,4-bisphosphate. 1D-myo-Inositol 1,3,4-trisphosphate + H2O <=> D-myo-Inositol 3,4-bisphosphate + Orthophosphate (R03427, EC 3.1.3.57). Catalysed by inositol polyphosphate 1-phosphatase: INPP1 (129061702).
Step 3: D-myo-Inositol 3,4-bisphosphate => 1D-myo-Inositol 3-phosphate. D-myo-Inositol 3,4-bisphosphate + H2O <=> 1D-myo-Inositol 3-phosphate + Orthophosphate (R04372, EC 3.1.3.66). Catalysed by inositol polyphosphate-4-phosphatase: INPP4B (129062100), INPP4A (129080641).
Step 4: 1D-myo-Inositol 3-phosphate => myo-Inositol. 1D-myo-Inositol 3-phosphate + H2O <=> myo-Inositol + Orthophosphate (R01187, EC 3.1.3.25). Catalysed by myo-inositol-1(or 4)-monophosphatase: IMPA2 (129081665), IMPA1 (129087884).

Reaction sequence 3
Step 1: 1D-myo-Inositol 1,3,4-trisphosphate => 1D-myo-Inositol 1,3,4,6-tetrakisphosphate. ATP + 1D-myo-Inositol 1,3,4-trisphosphate <=> ADP + 1D-myo-Inositol 1,3,4,6-tetrakisphosphate (R03429, EC 2.7.1.159). Catalysed by inositol-1,3,4-trisphosphate 5/6-kinase / inositol-tetrakisphosphate 1-kinase: ITPK1 (129065815).
Step 2: 1D-myo-Inositol 1,3,4,6-tetrakisphosphate => 1D-myo-Inositol 1,3,4,5,6-pentakisphosphate. ATP + 1D-myo-Inositol 1,3,4,6-tetrakisphosphate <=> ADP + 1D-myo-Inositol 1,3,4,5,6-pentakisphosphate (R03478, EC 2.7.1.140). Catalysed by inositol-polyphosphate multikinase: IPMK (129069976).
Step 3: 1D-myo-Inositol 1,3,4,5,6-pentakisphosphate => Phytic acid. Phytic acid + ADP <=> 1D-myo-Inositol 1,3,4,5,6-pentakisphosphate + ATP (R05202, EC 2.7.1.158). Catalysed by inositol-pentakisphosphate 2-kinase: IPPK (129082334).

Further reactions
* 1-Phosphatidyl-D-myo-inositol => Inositol 1-phosphate. 1-Phosphatidyl-D-myo-inositol + H2O <=> Inositol 1-phosphate + 1,2-Diacyl-sn-glycerol (R03332, EC 3.1.4.11). Catalysed by phosphatidylinositol phospholipase C, gamma-1: PLCG1; phosphatidylinositol phospholipase C, delta: PLCD4, PLCD3, PLCD1; phosphatidylinositol phospholipase C, beta: PLCB2, PLCB3, PLCB4, PLCB1; phosphatidylinositol phospholipase C, gamma-2: PLCG2; phosphatidylinositol phospholipase C, epsilon: PLCE1; phosphatidylinositol phospholipase C, zeta: PLCZ1; phosphatidylinositol phospholipase C, eta: PLCH1, PLCH2.
* Inositol 1-phosphate => myo-Inositol. Inositol 1-phosphate + H2O <=> myo-Inositol + Orthophosphate (R01185, EC 3.1.3.25). Catalysed by myo-inositol-1(or 4)-monophosphatase: IMPA2, IMPA1.
* 3-Oxopropanoate => Acetyl-CoA. 3-Oxopropanoate + CoA + NAD+ <=> Acetyl-CoA + CO2 + NADH + H+ (R00705, EC 1.2.1.18, 1.2.1.27). Catalysed by malonate-semialdehyde dehydrogenase (acetylating) / methylmalonate-semialdehyde dehydrogenase: ALDH6A1 (129065899).
* 3-Oxopropanoate => Acetyl-CoA. 3-Oxopropanoate + CoA + NADP+ <=> Acetyl-CoA + CO2 + NADPH + H+ (R00706, EC 1.2.1.18). Catalysed by malonate-semialdehyde dehydrogenase (acetylating) / methylmalonate-semialdehyde dehydrogenase: ALDH6A1.
* Glycerone phosphate => D-Glyceraldehyde 3-phosphate. D-Glyceraldehyde 3-phosphate <=> Glycerone phosphate (R01015, EC 5.3.1.1). Catalysed by triosephosphate isomerase (TIM): TPI1 (129085053), 129085056.
* myo-Inositol => D-Glucuronate. myo-Inositol + Oxygen <=> D-Glucuronate + H2O (R01184, EC 1.13.99.1). Catalysed by inositol oxygenase: MIOX (129068291).
* myo-Inositol => 1-Phosphatidyl-D-myo-inositol. CDP-diacylglycerol + myo-Inositol <=> CMP + 1-Phosphatidyl-D-myo-inositol (R01802, EC 2.7.8.11). Catalysed by CDP-diacylglycerol--inositol 3-phosphatidyltransferase: CDIPT (129078059).
* 1-Phosphatidyl-D-myo-inositol => 1-Phosphatidyl-1D-myo-inositol 3-phosphate. ATP + 1-Phosphatidyl-D-myo-inositol <=> ADP + 1-Phosphatidyl-1D-myo-inositol 3-phosphate (R03362, EC 2.7.1.137, 2.7.1.154). Catalysed by phosphatidylinositol 3-kinase: PIK3C3 (129078690); phosphatidylinositol-4-phosphate 3-kinase: PIK3C2B (129062335), PIK3C2A (129080532), PIK3C2G (129084992).
* 1-Phosphatidyl-1D-myo-inositol 3-phosphate => 1-Phosphatidyl-D-myo-inositol. 1-Phosphatidyl-1D-myo-inositol 3-phosphate + H2O <=> 1-Phosphatidyl-D-myo-inositol + Orthophosphate (R03363, EC 3.1.3.64, 3.1.3.67). Catalysed by myotubularin: MTM1 (129077408); phosphatidylinositol-3,4,5-trisphosphate 3-phosphatase and dual-specificity protein phosphatase PTEN: PTEN (129069750).
* Phosphatidylinositol-3,4,5-trisphosphate => 1-Phosphatidyl-D-myo-inositol 4,5-bisphosphate. Phosphatidylinositol-3,4,5-trisphosphate + H2O <=> 1-Phosphatidyl-D-myo-inositol 4,5-bisphosphate + Orthophosphate (R04513, EC 3.1.3.67). Catalysed by phosphatidylinositol-3,4,5-trisphosphate 3-phosphatase and dual-specificity protein phosphatase PTEN: PTEN.
* 1-Phosphatidyl-D-myo-inositol 4,5-bisphosphate => 1-Phosphatidyl-1D-myo-inositol 4-phosphate. 1-Phosphatidyl-D-myo-inositol 4,5-bisphosphate + H2O <=> 1-Phosphatidyl-1D-myo-inositol 4-phosphate + Orthophosphate (R04404, EC 3.1.3.36). Catalysed by inositol polyphosphate 5-phosphatase INPP5B/F: INPP5B (129069321), OCRL (129073361); inositol polyphosphate 5-phosphatase INPP5E: INPP5E (129079548); synaptojanin: SYNJ2 (129067876), SYNJ1 (129074166).
* 1-Phosphatidyl-1D-myo-inositol 4-phosphate => 1-Phosphatidyl-1D-myo-inositol 3,4-bisphosphate. ATP + 1-Phosphatidyl-1D-myo-inositol 4-phosphate <=> ADP + 1-Phosphatidyl-1D-myo-inositol 3,4-bisphosphate (R05795, EC 2.7.1.154). Catalysed by phosphatidylinositol-4-phosphate 3-kinase: PIK3C2B, PIK3C2A, PIK3C2G.
* 1-Phosphatidyl-1D-myo-inositol 3,4-bisphosphate => 1-Phosphatidyl-1D-myo-inositol 3-phosphate. 1-Phosphatidyl-1D-myo-inositol 3,4-bisphosphate + H2O <=> 1-Phosphatidyl-1D-myo-inositol 3-phosphate + Orthophosphate (R07299, EC 3.1.3.66). Catalysed by inositol polyphosphate-4-phosphatase: INPP4B, INPP4A.
* 1-Phosphatidyl-1D-myo-inositol 3,5-bisphosphate => 1-Phosphatidyl-1D-myo-inositol 5-phosphate. 1-Phosphatidyl-1D-myo-inositol 3,5-bisphosphate + H2O <=> 1-Phosphatidyl-1D-myo-inositol 5-phosphate + Orthophosphate (R10928, EC 3.1.3.95). Catalysed by myotubularin: MTM1; myotubularin-related protein 1/2: MTMR1 (129077405), MTMR2 (129086029); myotubularin-related protein 3/4: MTMR4 (129080179), MTMR3 (129087376); myotubularin-related protein 6/7/8: MTMR7 (129064861), MTMR8 (129071087), MTMR6 (129073507); myotubularin-related protein 14: MTMR14 (129088253).
* 1-Phosphatidyl-1D-myo-inositol 5-phosphate => 1-Phosphatidyl-D-myo-inositol 4,5-bisphosphate. ATP + 1-Phosphatidyl-1D-myo-inositol 5-phosphate <=> ADP + 1-Phosphatidyl-D-myo-inositol 4,5-bisphosphate (R05803, EC 2.7.1.149). Catalysed by 1-phosphatidylinositol-5-phosphate 4-kinase: PIP4K2C (129075818), PIP4K2A (129086282), PIP4K2B (129086971).
* 1-Phosphatidyl-D-myo-inositol 4,5-bisphosphate => Phosphatidylinositol-3,4,5-trisphosphate. ATP + 1-Phosphatidyl-D-myo-inositol 4,5-bisphosphate <=> ADP + Phosphatidylinositol-3,4,5-trisphosphate (R04545, EC 2.7.1.153). Catalysed by phosphatidylinositol-4,5-bisphosphate 3-kinase catalytic subunit alpha/beta/delta: PIK3CD (129075675), PIK3CA (129076577), PIK3CB (129088291); phosphatidylinositol-4,5-bisphosphate 3-kinase catalytic subunit gamma: PIK3CG (129062922).
* Phosphatidylinositol-3,4,5-trisphosphate => 1-Phosphatidyl-1D-myo-inositol 3,4-bisphosphate. Phosphatidylinositol-3,4,5-trisphosphate + H2O <=> 1-Phosphatidyl-1D-myo-inositol 3,4-bisphosphate + Orthophosphate (R09827, EC 3.1.3.36, 3.1.3.86). Catalysed by inositol polyphosphate 5-phosphatase INPP5B/F: INPP5B, OCRL; phosphatidylinositol-3,4,5-trisphosphate 5-phosphatase 1: INPP5D (129068532); phosphatidylinositol-3,4,5-trisphosphate 5-phosphatase 2: INPPL1 (129072720); inositol polyphosphate 5-phosphatase INPP5E: INPP5E; synaptojanin: SYNJ2, SYNJ1.
* 1-Phosphatidyl-1D-myo-inositol 3,5-bisphosphate => 1-Phosphatidyl-1D-myo-inositol 3-phosphate. 1-Phosphatidyl-1D-myo-inositol 3,5-bisphosphate + H2O <=> 1-Phosphatidyl-1D-myo-inositol 3-phosphate + Orthophosphate (R12124, EC 3.1.3.-). Catalysed by phosphatidylinositol 3,5-bisphosphate 5-phosphatase: FIG4 (129067698).
* 1-Phosphatidyl-1D-myo-inositol 4-phosphate => 1-Phosphatidyl-D-myo-inositol. 1-Phosphatidyl-1D-myo-inositol 4-phosphate + H2O <=> 1-Phosphatidyl-D-myo-inositol + Orthophosphate (R11680, EC 3.1.3.-). Catalysed by phosphatidylinositol 4-phosphatase: SACM1L (129087754); phosphatidylinositol 4-phosphatase: INPP5F (129077217).
* D-myo-Inositol 1,4,5-trisphosphate => 1D-myo-Inositol 1,4-bisphosphate. D-myo-Inositol 1,4,5-trisphosphate + H2O <=> 1D-myo-Inositol 1,4-bisphosphate + Orthophosphate (R03394, EC 3.1.3.56). Catalysed by inositol polyphosphate 5-phosphatase INPP5A: INPP5A; inositol polyphosphate 5-phosphatase INPP5J/K: INPP5K, INPP5J.
* 1D-myo-Inositol 1,4-bisphosphate => myo-Inositol 4-phosphate. 1D-myo-Inositol 1,4-bisphosphate + H2O <=> myo-Inositol 4-phosphate + Orthophosphate (R03393, EC 3.1.3.57). Catalysed by inositol polyphosphate 1-phosphatase: INPP1.
* myo-Inositol 4-phosphate => myo-Inositol. myo-Inositol 4-phosphate + H2O <=> myo-Inositol + Orthophosphate (R01186, EC 3.1.3.25). Catalysed by myo-inositol-1(or 4)-monophosphatase: IMPA2, IMPA1.
* D-myo-Inositol 1,4,5-trisphosphate => 1D-myo-Inositol 1,4,5,6-tetrakisphosphate. ATP + D-myo-Inositol 1,4,5-trisphosphate <=> ADP + 1D-myo-Inositol 1,4,5,6-tetrakisphosphate (R05800, EC 2.7.1.151). Catalysed by inositol-polyphosphate multikinase: IPMK.
* 1D-myo-Inositol 1,4,5,6-tetrakisphosphate => 1D-myo-Inositol 1,3,4,5,6-pentakisphosphate. ATP + 1D-myo-Inositol 1,4,5,6-tetrakisphosphate <=> ADP + 1D-myo-Inositol 1,3,4,5,6-pentakisphosphate (R05801, EC 2.7.1.151). Catalysed by inositol-polyphosphate multikinase: IPMK.
* 1D-myo-Inositol 1,3,4,5-tetrakisphosphate => D-myo-Inositol 1,4,5-trisphosphate. 1D-myo-Inositol 1,3,4,5-tetrakisphosphate + H2O <=> D-myo-Inositol 1,4,5-trisphosphate + Orthophosphate (R03434, EC 3.1.3.62). Catalysed by multiple inositol-polyphosphate phosphatase / 2,3-bisphosphoglycerate 3-phosphatase: MINPP1 (129069986).
* 1D-myo-Inositol 1,3,4-trisphosphate => 1D-myo-Inositol 1,3,4,5-tetrakisphosphate. ATP + 1D-myo-Inositol 1,3,4-trisphosphate <=> ADP + 1D-myo-Inositol 1,3,4,5-tetrakisphosphate (R03428, EC 2.7.1.159). Catalysed by inositol-1,3,4-trisphosphate 5/6-kinase / inositol-tetrakisphosphate 1-kinase: ITPK1.
* Phytic acid => 1-Diphosinositol pentakisphosphate. ATP + Phytic acid <=> ADP + 1-Diphosinositol pentakisphosphate (R05799, EC 2.7.4.24). Catalysed by inositol-hexakisphosphate/diphosphoinositol-pentakisphosphate 1-kinase: PPIP5K1 (129064297), PPIP5K2 (129083928).
* 1-Diphosinositol pentakisphosphate => 1D-myo-Inositol 1,5-bis(diphosphate) 2,3,4,6-tetrakisphosphate. ATP + 1-Diphosinositol pentakisphosphate <=> ADP + 1D-myo-Inositol 1,5-bis(diphosphate) 2,3,4,6-tetrakisphosphate (R10548, EC 2.7.4.21). Catalysed by inositol-hexakisphosphate 5-kinase: IP6K3 (129067388), IP6K2 (129087625), IP6K1 (129087694).
* Phytic acid => 5-PP-InsP5. ATP + Phytic acid <=> ADP + 5-PP-InsP5 (R09087, EC 2.7.4.21). Catalysed by inositol-hexakisphosphate 5-kinase: IP6K3, IP6K2, IP6K1.
* 5-PP-InsP5 => 1D-myo-Inositol 1,5-bis(diphosphate) 2,3,4,6-tetrakisphosphate. ATP + 5-PP-InsP5 <=> ADP + 1D-myo-Inositol 1,5-bis(diphosphate) 2,3,4,6-tetrakisphosphate (R08964, EC 2.7.4.24). Catalysed by inositol-hexakisphosphate/diphosphoinositol-pentakisphosphate 1-kinase: PPIP5K1, PPIP5K2.
* D-myo-Inositol 1,3-bisphosphate => Inositol 1-phosphate. D-myo-Inositol 1,3-bisphosphate + H2O <=> Inositol 1-phosphate + Orthophosphate (R03330, EC 3.1.3.64). Catalysed by myotubularin: MTM1.
* 1D-myo-Inositol 3,4,5,6-tetrakisphosphate <=> 1D-myo-Inositol 1,3,4,5,6-pentakisphosphate. ATP + 1D-myo-Inositol 3,4,5,6-tetrakisphosphate <=> ADP + 1D-myo-Inositol 1,3,4,5,6-pentakisphosphate (R03479, EC 2.7.1.134). Catalysed by inositol-1,3,4-trisphosphate 5/6-kinase / inositol-tetrakisphosphate 1-kinase: ITPK1.
* D-Glucose 6-phosphate <=> 1D-myo-Inositol 3-phosphate (R07324, EC 5.5.1.4). Catalysed by myo-inositol-1-phosphate synthase: ISYNA1 (129074849).

Compounds on the reference map, across all species
Acetyl-CoA; D-Glucose 6-phosphate; Glycerone phosphate; D-Glyceraldehyde 3-phosphate; myo-Inositol; D-Glucuronate; 3-Oxopropanoate; D-Tagaturonate; 1,2-Diacyl-sn-glycerol; 2,4,6/3,5-Pentahydroxycyclohexanone; Inositol 1-phosphate; 1-Phosphatidyl-D-myo-inositol; Phytic acid; 1D-myo-Inositol 1,4-bisphosphate; 1D-myo-Inositol 1,3,4-trisphosphate; D-myo-Inositol 1,4,5-trisphosphate; 1D-myo-Inositol 1,3,4,5-tetrakisphosphate; 1-Phosphatidyl-1D-myo-inositol 4-phosphate; 1D-myo-Inositol 1,3,4,5,6-pentakisphosphate; myo-Inositol 4-phosphate; D-Bornesitol; L-Bornesitol; 1D-myo-Inositol 3-phosphate; D-myo-Inositol 1,3-bisphosphate; D-myo-Inositol 3,4-bisphosphate; 3D-3,5/4-Trihydroxycyclohexane-1,2-dione; 1D-myo-Inositol 1,3,4,6-tetrakisphosphate; 1D-myo-Inositol 3,4,5,6-tetrakisphosphate; 1-Phosphatidyl-1D-myo-inositol 3-phosphate; D-myo-Inositol 1,2,4,5,6-pentakisphosphate; Inositol 1,2,3,5,6-pentakisphosphate; 1-Phosphatidyl-D-myo-inositol 4,5-bisphosphate; Phosphatidylinositol-3,4,5-trisphosphate; scyllo-Inositol; 2-Deoxy-5-keto-D-gluconic acid; 2-Deoxy-5-keto-D-gluconic acid 6-phosphate; 1-Diphosinositol pentakisphosphate; 5-PP-InsP5; 1-Phosphatidyl-1D-myo-inositol 3,4-bisphosphate; 1D-myo-Inositol 1,4,5,6-tetrakisphosphate; 1-Phosphatidyl-1D-myo-inositol 3,5-bisphosphate; 1-Phosphatidyl-1D-myo-inositol 5-phosphate; 5-Deoxy-D-glucuronate; CDP-1L-myo-inositol; Bis(1L-myo-inositol)-3,1'-phosphate 1-phosphate; 1D-chiro-Inositol; 1-Keto-D-chiro-inositol; 1D-myo-Inositol 1,5-bis(diphosphate) 2,3,4,6-tetrakisphosphate; 3-Dehydro-scyllo-inosose; 5-Dehydro-L-gluconate

The pathway described above: Inositol phosphate metabolism - Pteronotus mesoamericanus (Parnell's mustached bat)
KEGG pathway ppam00562
Class: Metabolism > Carbohydrate metabolism

Modules complete in this genome
* Inositol phosphate metabolism, PI=> PIP2 => Ins(1,4,5)P3 => Ins(1,3,4,5)P4 (M00130)
* Inositol phosphate metabolism, Ins(1,3,4,5)P4 => Ins(1,3,4)P3 => myo-inositol (M00131)
* Inositol phosphate metabolism, Ins(1,3,4)P3 => phytate (M00132)

Related pathways
* Glycolysis / Gluconeogenesis; Citrate cycle (TCA cycle); Pentose and glucuronate interconversions; Glycerophospholipid metabolism
